A KEGG organism pathway
Organism: Microcystis protocystis (Prokaryotes > Bacteria > Cyanobacteriota > Microcystis)
Projected from a reference pathway through KEGG orthologs, so not all of it need apply to this organism.
Only part of this genome's gene assignments is listed here.

Reaction sequence 1 (genes listed for only part of it):
1) Acetyl-CoA => Pyruvate. 2 Reduced ferredoxin + Acetyl-CoA + CO2 + 2 H+ <=> 2 Oxidized ferredoxin + Pyruvate + CoA (R01196, EC 1.2.7.1). Catalysed by pyruvate-ferredoxin/flavodoxin oxidoreductase: nifJ (ACQY1X_02890). Alternatively: Pyruvate + CoA + Oxidized flavodoxin <=> Acetyl-CoA + CO2 + Reduced flavodoxin (R10866, EC 1.2.8.1). Catalysed by pyruvate-ferredoxin/flavodoxin oxidoreductase: nifJ.
2) Pyruvate => Phosphoenolpyruvate. Reaction R00199 or R00206.
3) Phosphoenolpyruvate => Oxaloacetate. Orthophosphate + Oxaloacetate <=> H2O + Phosphoenolpyruvate + CO2 (R00345, EC 4.1.1.31). Catalysed by phosphoenolpyruvate carboxylase: ppc (ACQY1X_07050).
4) Oxaloacetate => (S)-Malate. (S)-Malate + NAD+ <=> Oxaloacetate + NADH + H+ (R00342, EC 1.1.1.37). Catalysed by malate dehydrogenase: mdh (ACQY1X_21995).
5) (S)-Malate <=> Fumarate. (S)-Malate <=> Fumarate + H2O (R01082, EC 4.2.1.2). Catalysed by fumarate hydratase, class II: fumC (ACQY1X_09250).
6) Fumarate <=> Succinate. Quinone + Succinate <=> Hydroquinone + Fumarate (R02164, EC 1.3.5.1). Catalysed by succinate dehydrogenase flavoprotein subunit: ACQY1X_04930.
7) Succinate => Succinyl-CoA. Reaction R00405.
8) Succinyl-CoA => 2-Oxoglutarate. Reaction R01197.
9) 2-Oxoglutarate => Isocitrate. Isocitrate + NADP+ <=> 2-Oxoglutarate + CO2 + NADPH + H+ (R00267, EC 1.1.1.42). Catalysed by isocitrate dehydrogenase: ACQY1X_10210.
10) Isocitrate => cis-Aconitate. Isocitrate <=> cis-Aconitate + H2O (R01900, EC 4.2.1.3). Catalysed by aconitate hydratase 2 / 2-methylisocitrate dehydratase: acnB (ACQY1X_05690).
11) cis-Aconitate => Citrate. Citrate <=> cis-Aconitate + H2O (R01325, EC 4.2.1.3). Catalysed by aconitate hydratase 2 / 2-methylisocitrate dehydratase: acnB.
12) Citrate => (3S)-Citryl-CoA. Reaction R01322.
13) (3S)-Citryl-CoA => Oxaloacetate + Acetyl-CoA. Reaction R00354.

Further reactions:
  Acetyl-CoA => Malonyl-CoA. ATP + Acetyl-CoA + HCO3- <=> ADP + Orthophosphate + Malonyl-CoA (R00742, EC 6.4.1.2). Catalysed by acetyl-CoA carboxylase, biotin carboxylase subunit: accC (ACQY1X_07185); acetyl-CoA carboxylase carboxyl transferase subunit beta: accD (ACQY1X_06230); acetyl-CoA carboxylase biotin carboxyl carrier protein: accB (ACQY1X_06450).
  Acetoacetyl-CoA => Acetyl-CoA. 2 Acetyl-CoA <=> CoA + Acetoacetyl-CoA (R00238, EC 2.3.1.9). Catalysed by acetyl-CoA C-acetyltransferase: phaA (ACQY1X_18440).
  10-Formyltetrahydrofolate => 5,10-Methenyltetrahydrofolate. 5,10-Methenyltetrahydrofolate + H2O <=> 10-Formyltetrahydrofolate + H+ (R01655, EC 3.5.4.9). Catalysed by methylenetetrahydrofolate dehydrogenase (NADP+) / methenyltetrahydrofolate cyclohydrolase: folD (ACQY1X_01020).
  5,10-Methenyltetrahydrofolate => 5,10-Methylenetetrahydrofolate. 5,10-Methylenetetrahydrofolate + NADP+ <=> 5,10-Methenyltetrahydrofolate + NADPH (R01220, EC 1.5.1.5). Catalysed by methylenetetrahydrofolate dehydrogenase (NADP+) / methenyltetrahydrofolate cyclohydrolase: folD.
  Acetyl-CoA <=> Acetyl phosphate. Acetyl-CoA + Orthophosphate <=> CoA + Acetyl phosphate (R00230, EC 2.3.1.8). Catalysed by phosphate acetyltransferase: pta (ACQY1X_15505).
  Acetate => Acetyl-CoA. ATP + Acetate + CoA <=> AMP + Diphosphate + Acetyl-CoA (R00235, EC 6.2.1.1). Catalysed by acetyl-CoA synthetase: acs (ACQY1X_07330).

This pathway is Carbon fixation pathways in prokaryotes - Microcystis protocystis.
KEGG pathway mprc00720
Class: Metabolism > Energy metabolism

Carbon fixation is an important pathway for autotrophs living in various environments. Plants and cyanobacteria fix CO2 as organic compounds using solar energy mainly by the reductive pentose phosphate cycle (also called Calvin cycle, Calvin-Benson cycle, or Calvin-Benson-Bassham cycle). There are, at least, five additional carbon fixation pathways known to exist in autotrophic bacteria and archaea, which differ in reducing compounds, energy source, and oxygen sensitivity of enzymes. (i) The reductive citric acid cycle (Arnon-Buchanan cycle) is found in microaerophiles and anaerobes, such as green sulfur bacteria. In one complete turn of this cycle, four molecules of CO2 are fixed by the enzymes that are sensitive to oxygen, resulting in the production of one molecule of oxaloacetate, which is itself an intermediate of the cycle. (ii) The reductive acetyl-CoA pathway (Wood-Ljungdahl pathway) is found in strictly anaerobic bacteria and archaea (Proteobacteria, Planctomycetes, Spirochaetes, and Euryarchaeota), some of which are methane-forming. A bifunctional enzyme, carbon monoxide dehydrogenase/acetyl-CoA synthase, catalyzes the reactions from CO2 to CO and from CO2 to a methyl group, and then to generate acetyl-CoA. (iii) The 3-hydroxypropionate bicycle is found in some green non-sulphur bacteria of the family Chloroflexaceae. In one complete turn of this bicycle, three molecules of bicarbonate are converted into one molecule of pyruvate. In addition, this bicycle provides the secondary benefit of useful intermediates for biosynthesis: acetyl-CoA, glyoxylate, and succinyl-CoA. (iv) The hydroxypropionate-hydroxybutyrate cycle is found in aerobic Crenarchaeota, Acidianus, Metallosphaera, and Sulfolobales. Some of the intermediates and the carboxylation reactions are the same as in the 3-hydroxypropionate bicycle. One complete turn of this cycle generates two molecules of acetyl-CoA, one of which is reutilized in the the cycle and the other is removed for cell material biosynthesis. (v) The dicarboxylate-hydroxybutyrate cycle was named after its intermediates: succinate (a kind of dicarboxylate) and hydroxybutyrate. This cycle has been found only in Ignicoccus hospitals, a strictly anaerobic hyperthermophilic archaea. Recent genome study suggests that this cycle may exist in Desulfurococcales (to which Ignicoccus belongs) and Thermoproteales (a taxon close to the origin of archaea). The first half of the cycle, from acetyl-CoA to succinate-CoA, corresponds to the reductive citric acid cycle and the latter half of the cycle, from succinate-CoA to two molecules of acetyl-CoA, corresponds to the hydroxypropionate-hydroxybutyrate cycle.

Modules complete in this genome:
  Phosphate acetyltransferase-acetate kinase pathway, acetyl-CoA => acetate (M00579)
